D-ribose degradation in Vibrio celticus

Class: Carbohydrate metabolism. Proteins placed by automatic annotation (unreviewed entries).

Sub-pathway: D-ribose 5-phosphate from beta-D-ribopyranose
Step 1 of 2: D-ribose pyranase (EC 5.4.99.62). Genes: rbsD (VCE7224_01822, A0A1C3JD84)
  beta-D-ribopyranose = beta-D-ribofuranose [RHEA:25432]
Step 2 of 2: ribokinase (EC 2.7.1.15). Genes: rbsK (VCE7224_01818, A0A1C3JDA2)
  D-ribose + ATP = D-ribose 5-phosphate + ADP + H(+) [RHEA:13697]
